Pathway: beta-Lactam resistance - Aquicella siphonis
KEGG pathway asip01501
Organism: Aquicella siphonis (Prokaryotes > Bacteria > other Gammaproteobacteria > Aquicella)
Genes are placed on KEGG's reference pathway by orthology. The organism may not use every step.
Class: Human Diseases > Drug resistance: antimicrobial

The beta-lactam antibiotics are the most widely used group of antibiotics, which exert their effect by interfering with the structural crosslinking of peptidoglycans in bacterial cell walls. Over the past decades, a rapid increase in the number of beta-lactam-resistant clinical isolates is observed. Bacterial resistance to beta-lactam antibiotics can be achieved by any of the following strategies: producing inactivating enzymes called beta-lactamases, altering the beta-lactam targets of penicillin-binding proteins (PBPs), reducing transport of beta-lactams into the periplasmic space via changes in porins, and using the mechanisms for exclusion of beta-lactams by way of efflux pumps. Resistance may result from intrinsic properties of organisms, through gene mutations, and through plasmid- and transposon-specified genes.

## Interactions and regulation (reference wiring, genes placed by orthology)
* nagZ indirectly inhibits mecI.
* ampC_2/ampC_3 inhibits beta-Lactam antibiotics.
* beta-Lactam antibiotics inhibits mrcA, mrdA, ftsI and the complex of bepE_3/bepE_1/bepE_2 + mdtA/acrE/bepF + tolC/AQUSIP_22690 [tolC].
* beta-Lactam antibiotics indirectly activates AQUSIP_14360 [ampG].
* AQUSIP_14360 [ampG] indirectly activates nagZ.
* bla inhibits beta-Lactam antibiotics.

## Genes
* AQUSIP_14360: hypothetical protein [K08218]
* nagZ (AQUSIP_11900): Beta-hexosaminidase [K01207; EC 3.2.1.52]
* ampC_2 (AQUSIP_23180): Beta-lactamase [K01467; EC 3.5.2.6]
* ampC_3 (AQUSIP_25260): Beta-lactamase [K01467; EC 3.5.2.6]
* mecI (AQUSIP_02020): Methicillin resistance regulatory protein MecI [K02171]
* mdtA (AQUSIP_23750): Multidrug resistance protein MdtA [K03585]
* acrE (AQUSIP_11960): Multidrug export protein AcrE [K03585]
* bepF (AQUSIP_14140): Efflux pump periplasmic linker BepF [K03585]
* bepE_3 (AQUSIP_23760): Efflux pump membrane transporter BepE [K18138]
* bepE_1 (AQUSIP_11950): Efflux pump membrane transporter BepE [K18138]
* bepE_2 (AQUSIP_14150): Efflux pump membrane transporter BepE [K18138]
* tolC (AQUSIP_03240): Outer membrane protein TolC [K12340]
* AQUSIP_22690: hypothetical protein [K12340]
* mrcA (AQUSIP_19860): Penicillin-binding protein 1A [K05366; EC 2.4.99.28, 3.4.16.4]
* mrdA (AQUSIP_15220): Penicillin-binding protein 2 [K05515; EC 3.4.16.4]
* ftsI (AQUSIP_16600): Peptidoglycan synthase FtsI [K03587; EC 3.4.16.4]
* bla (AQUSIP_11270): Beta-lactamase OXA-1 [K17838; EC 3.5.2.6]
